L-threonine biosynthesis in Actinorugispora endophytica

Class: Amino-acid biosynthesis. Proteins placed by automatic annotation (unreviewed entries).

Sub-pathway: L-threonine from L-aspartate
Step 1 of 5: aspartate kinase (EC 2.7.2.4). Genes: EV190_101793 (A0A4R6V574)
  L-aspartate + ATP = 4-phospho-L-aspartate + ADP [RHEA:23776]
Step 2 of 5: aspartate-semialdehyde dehydrogenase (EC 1.2.1.11). Genes: asd (EV190_101794, A0A4R6V4V7)
  L-aspartate 4-semialdehyde + phosphate + NADP(+) = 4-phospho-L-aspartate + NADPH + H(+) [RHEA:24284]
Step 3 of 5: homoserine dehydrogenase (EC 1.1.1.3). Genes: EV190_12032 (A0A4R6UWM3)
  L-homoserine + NAD(+) = L-aspartate 4-semialdehyde + NADH + H(+) [RHEA:15757]
  L-homoserine + NADP(+) = L-aspartate 4-semialdehyde + NADPH + H(+) [RHEA:15761]
Step 4 of 5: homoserine kinase (EC 2.7.1.39). Genes: thrB (EV190_12030, A0A4R6UMK9)
  L-homoserine + ATP = O-phospho-L-homoserine + ADP + H(+) [RHEA:13985]
Step 5 of 5: threonine synthase (EC 4.2.3.1). Genes: EV190_12031 (A0A4R6UQY6)
  O-phospho-L-homoserine + H2O = L-threonine + phosphate [RHEA:10840]
